Hexose metabolism in Stenotrophomonas tumulicola

Class: Carbohydrate metabolism. Proteins placed by automatic annotation (unreviewed entries).

Member: aldose 1-epimerase (EC 5.1.3.3). Genes: H4O11_00415 (A0A7W3FIP3)
  alpha-D-glucose = beta-D-glucose [RHEA:10264]
